Organism: Vibrio albus. Proteins placed by automatic annotation (unreviewed entries).

Member: tRNA (guanine(46)-N(7))-methyltransferase (EC 2.1.1.33). Genes: trmB (DI392_17380, A0A2U3B5Q9)
  guanosine(46) in tRNA + S-adenosyl-L-methionine = N(7)-methylguanosine(46) in tRNA + S-adenosyl-L-homocysteine [RHEA:42708]

Pathway: N(7)-methylguanine-tRNA biosynthesis (trna modification) in Vibrio albus.
